Lactococcus sp. bn62

Carbohydrate-active enzymes of this genome, by CAZy family (locus or protein name [GenBank protein]).
Taxonomy ID: 3037457
Lineage: cellular organisms; Bacteria; Bacillati; Bacillota; Bacilli; Lactobacillales; Streptococcaceae; Lactococcus; unclassified Lactococcus
Glycoside Hydrolases (GH) in 34 proteins; GlycosylTransferases (GT) in 25 proteins; Polysaccharide Lyases (PL) in 1 proteins; Carbohydrate Esterases (CE) in 2 proteins; Auxiliary Activitys (AA) in 1 proteins; Carbohydrate-Binding Modules (CBM) in 5 proteins

GH1 (8): P3G65_09350 [WKY23926.1]; P3G65_02430 [WKY24687.1]; P3G65_02435 [WKY24688.1]; P3G65_03880 (AscB) [WKY24964.1]; P3G65_03525 [WKY24895.1]; P3G65_11490 (LacG) [WKY25384.1]; P3G65_06275 [WKY23392.1]; P3G65_09355 [WKY23927.1]
GH13 (4): P3G65_07310 [WKY23584.1]; P3G65_08180 (fragment) [WKY23730.1]; P3G65_03660 [WKY24922.1]; P3G65_06895 (TreC) [WKY23507.1]
GH18 (1): P3G65_06280 [WKY23393.1]
GH20 (1): P3G65_08440 (fragment) [WKY23777.1]
GH23 (1): P3G65_08580 [WKY23804.1]
GH25 (2): P3G65_00990 [WKY24419.1]; P3G65_04690 [WKY25117.1]
GH25+CBM50+CBM50 (1): P3G65_02315 [WKY24665.1]
GH32 (1): P3G65_02885 [WKY24771.1]
GH38 (1): P3G65_06290 [WKY23395.1]
GH65 (3): P3G65_02535 [WKY24706.1]; P3G65_02515 [WKY24702.1]; P3G65_03665 [WKY24923.1]
GH73 (3): P3G65_05665 [WKY23282.1]; P3G65_04700 [WKY25119.1]; P3G65_09340 [WKY23924.1]
GH73+CBM50+CBM50 (1): P3G65_02680 [WKY24733.1]
GH125 (1): P3G65_06285 [WKY23394.1]
GH170 (2): P3G65_03960 [WKY24979.1]; P3G65_06575 [WKY23448.1]
GHnc (2): P3G65_11220 [WKY25404.1]; P3G65_06640 [WKY23461.1]
GT2 (6): P3G65_00945 [WKY24410.1]; P3G65_10800 [WKY24189.1]; P3G65_10170 [WKY24081.1]; P3G65_03765 [WKY24942.1]; P3G65_00905 [WKY24402.1]; P3G65_08845 [WKY23848.1]
GT2+GT4 (1): P3G65_00930 [WKY24407.1]
GT4 (6): P3G65_00935 [WKY24408.1]; P3G65_00900 [WKY24401.1]; P3G65_10310 [WKY24098.1]; P3G65_05575 (GtfA) [WKY25281.1]; P3G65_00965 [WKY24414.1]; P3G65_10305 [WKY24097.1]
GT8 (1): P3G65_05580 (GtfB) [WKY25282.1]
GT28 (1): P3G65_03335 (MurG) [WKY24858.1]
GT51 (4): P3G65_01045 [WKY24427.1]; P3G65_01960 [WKY24596.1]; P3G65_02690 [WKY24735.1]; P3G65_02470 [WKY24693.1]
GT113 (1): P3G65_05570 (fragment) [WKY25280.1]
GT119 (2): P3G65_02830 [WKY24761.1]; P3G65_04255 [WKY25033.1]
GTnc (2): P3G65_00940 [WKY24409.1]; P3G65_00960 [WKY24413.1]
PL9 (1): P3G65_11835 (fragment) [WKY25476.1]
CE4 (1): P3G65_08460 [WKY23781.1]
CE9 (1): P3G65_04425 (NagA) [WKY25066.1]
AA10 (1): P3G65_05920 [WKY23327.1]
CBM34+GH13 (1): P3G65_03655 [WKY24921.1]
CBM48+GH13 (1): P3G65_10330 [WKY24102.1]
CBM50 (1): P3G65_07235 [WKY25332.1]